NADH dehydrogenase in Mammaliicoccus sciuri FDAARGOS 285

Genome GCF_002209165.2 (Bacilli); 1 of 15 orthologous groups present.

- NuoL, Membrane H+-translocase/NADH:ubiquinone oxidoreductase subunit 5 (chain L)/Multisubunit Na+/H+ antiporter, MnhA subunit (COG1009; EC 7.1.1.2): CEP64_RS14270 (WP_088592112.1, 509 aa), CEP64_RS15280 (WP_058592209.1, 799 aa), CEP64_RS22980 (WP_088592457.1, 803 aa)
Not found in this genome: NuoB (COG0377), NuoD (COG0649), NuoK (COG0713), NuoA (COG0838), NuoJ (COG0839), NuoC (COG0852), NuoH (COG1005), NuoN (COG1007), NuoM (COG1008), NuoG (COG1034), NuoI (COG1143), NuoF (COG1894), NuoE (COG1905), NDUFA12 (COG3761)
